Organism: Oryza alta
Source: MapMan bin assignment (PLAZA 5.0)

Genes assigned to this bin (5):
GWHGAZTO048803, GWHGAZTO059355, GWHGAZTO007025, GWHGAZTO034624, GWHGAZTO083525

MapMan bin: RNA biosynthesis > RNA polymerase II-dependent transcription > RNA polymerase-II phosphorylation/dephosphorylation > CTDK-I protein kinase complex > catalytic component CDKC-1/CTK1
Identifier: 15.3.2.1.1
Parent bin: RNA biosynthesis > RNA polymerase II-dependent transcription > RNA polymerase-II phosphorylation/dephosphorylation > CTDK-I protein kinase complex
